CTP biosynthesis via de novo pathway in Eubacterium coprostanoligenes

Class: Pyrimidine metabolism. Proteins placed by automatic annotation (unreviewed entries).

Sub-pathway: UDP from UMP (UMPK route)
Step 1 of 1: UMP kinase (EC 2.7.4.22). Genes: pyrH (SAMN02745114_00498, A0A1T4KJE1)
  UMP + ATP = UDP + ADP [RHEA:24400]

Sub-pathway: CTP from UDP
Step 2 of 2: CTP synthase (glutamine hydrolyzing) (EC 6.3.4.2). Genes: pyrG (SAMN02745114_00336, A0A1T4K8J9)
  UTP + L-glutamine + ATP + H2O = CTP + L-glutamate + ADP + phosphate + 2 H(+) [RHEA:26426]
  UTP + NH4(+) + ATP = CTP + ADP + phosphate + 2 H(+) [RHEA:16597]
  L-glutamine + H2O = L-glutamate + NH4(+) [RHEA:15889]
